# Fructose and mannose metabolism - Duncaniella dubosii
KEGG pathway ddb00051
Organism: Duncaniella dubosii (Prokaryotes > Bacteria > Bacteroidota > Duncaniella)
The steps and any description are KEGG's general ones. This genome's genes are matched to them by orthology.
Class: Metabolism > Carbohydrate metabolism

GDP-Man biosynthesis, Fru-6P => GDP-Man (module M01000, complete in this genome)
(1) D-Fructose 6-phosphate <=> D-Mannose 6-phosphate. D-Mannose 6-phosphate <=> D-Fructose 6-phosphate (R00772, EC 5.3.1.8). Catalysed by mannose-6-phosphate isomerase: E7747_06000.
(2) D-Mannose 6-phosphate <=> D-Mannose 1-phosphate (R01818, EC 5.4.2.8). Catalysed by phosphomannomutase: glmM (E7747_15885).
(3) D-Mannose 1-phosphate => GDP-mannose. GTP + D-Mannose 1-phosphate <=> Diphosphate + GDP-mannose (R00885, EC 2.7.7.13). Catalysed by mannose-1-phosphate guanylyltransferase: E7747_02710.

GDP-L-Fuc biosynthesis, GDP-Man => GDP-L-Fuc (module M01016, complete in this genome)
(1) GDP-mannose => GDP-4-dehydro-6-deoxy-D-mannose. GDP-mannose <=> GDP-4-dehydro-6-deoxy-D-mannose + H2O (R00888, EC 4.2.1.47). Catalysed by GDPmannose 4,6-dehydratase: gmd (E7747_01010), gmd (E7747_12530).
(2) GDP-4-dehydro-6-deoxy-D-mannose => GDP-L-fucose. GDP-L-fucose + NADP+ <=> GDP-4-dehydro-6-deoxy-D-mannose + NADPH + H+ (R05692, EC 1.1.1.271). Catalysed by GDP-L-fucose synthase: E7747_01015, E7747_07135, E7747_12535.

Further reactions
  D-Fructose => D-Fructose 6-phosphate. ATP + D-Fructose <=> ADP + D-Fructose 6-phosphate (R00760, EC 2.7.1.4). Catalysed by fructokinase: E7747_05195, E7747_12570.
  D-Fructose 6-phosphate => D-Fructose 1,6-bisphosphate. ATP + D-Fructose 6-phosphate <=> ADP + D-Fructose 1,6-bisphosphate (R00756, EC 2.7.1.11). Catalysed by 6-phosphofructokinase 1: pfkA (E7747_08540).
  D-Fructose 1,6-bisphosphate <=> D-Glyceraldehyde 3-phosphate. D-Fructose 1,6-bisphosphate <=> Glycerone phosphate + D-Glyceraldehyde 3-phosphate (R01068, EC 4.1.2.13). Catalysed by fructose-bisphosphate aldolase, class II: E7747_01030.
  D-Glyceraldehyde 3-phosphate <=> Glycerone phosphate (R01015, EC 5.3.1.1). Catalysed by triosephosphate isomerase (TIM): E7747_13180.
  D-Fructose 1-phosphate <=> Glycerone phosphate + D-Glyceraldehyde (R02568, EC 4.1.2.13). Catalysed by fructose-bisphosphate aldolase, class II: E7747_01030.
  Fructan => D-Fructose. Fructan(n+1) + H2O <=> D-Fructose + Fructan(n) (R00879, EC 3.2.1.80). Catalysed by fructan beta-fructosidase: E7747_12560.
  L-Rhamnose <=> L-Rhamnulose (R02437, EC 5.3.1.14). Catalysed by L-rhamnose isomerase: E7747_00880, E7747_05720.
  L-Rhamnulose => L-Rhamnulose 1-phosphate. ATP + L-Rhamnulose <=> ADP + L-Rhamnulose 1-phosphate (R03014, EC 2.7.1.5). Catalysed by rhamnulokinase: E7747_00875, E7747_05725.
  L-Rhamnulose 1-phosphate => (S)-Lactaldehyde + Glycerone phosphate. L-Rhamnulose 1-phosphate <=> Glycerone phosphate + (S)-Lactaldehyde (R02263, EC 4.1.2.19). Catalysed by rhamnulose-1-phosphate aldolase: rhaD (E7747_00890).
  alpha-D-Glucose <=> D-Fructose (R00878, EC 5.3.1.5). Catalysed by xylose isomerase: xylA (E7747_04465).
  L-Fucose <=> L-Fuculose (R03163, EC 5.3.1.25, 5.3.1.3). Catalysed by L-fucose/D-arabinose isomerase: fucI (E7747_09610).
  D-Allose 6-phosphate <=> D-Allulose 6-phosphate (R09030, EC 5.3.1.6). Catalysed by ribose 5-phosphate isomerase B: E7747_00095.

Modules complete in this genome
  GDP-L-Fuc biosynthesis, GDP-Man => GDP-L-Fuc (M01016)
  GDP-Man biosynthesis, Fru-6P => GDP-Man (M01000)
